# Cell cycle organisation > mitosis and meiosis > meiotic recombination > DNA strand exchange > RAD51c-XRCC3 accessory DSB repair heterodimer > component RAD51C

Organism: Malus domestica
Source: MapMan bin assignment (PLAZA 5.0)

Genes assigned to this bin (2):
- MD02G1207000
- MD07G1119400

Identifier: 13.3.5.4.3.1
Parent bin: Cell cycle organisation > mitosis and meiosis > meiotic recombination > DNA strand exchange > RAD51c-XRCC3 accessory DSB repair heterodimer
